Protein homeostasis > ubiquitin-proteasome system > ubiquitin-fold protein conjugation > ubiquitin conjugation (ubiquitylation) > ubiquitin-ligase E3 activities > RING-domain E3 ligase activities
Cenchrus purpureus, MapMan bin assignment (PLAZA 5.0)

Identifier: 19.2.2.1.4.3
Parent bin: Protein homeostasis > ubiquitin-proteasome system > ubiquitin-fold protein conjugation > ubiquitin conjugation (ubiquitylation) > ubiquitin-ligase E3 activities
Child terms with annotated genes: Protein homeostasis > ubiquitin-proteasome system > ubiquitin-fold protein conjugation > ubiquitin conjugation (ubiquitylation) > ubiquitin-ligase E3 activities > RING-domain E3 ligase activities > RING-C2-class E3 ligase (3); Protein homeostasis > ubiquitin-proteasome system > ubiquitin-fold protein conjugation > ubiquitin conjugation (ubiquitylation) > ubiquitin-ligase E3 activities > RING-domain E3 ligase activities > E3 ubiquitin ligase (LOG2/LUL) (4); Protein homeostasis > ubiquitin-proteasome system > ubiquitin-fold protein conjugation > ubiquitin conjugation (ubiquitylation) > ubiquitin-ligase E3 activities > RING-domain E3 ligase activities > E3 ubiquitin ligase (BRG) (3); Protein homeostasis > ubiquitin-proteasome system > ubiquitin-fold protein conjugation > ubiquitin conjugation (ubiquitylation) > ubiquitin-ligase E3 activities > RING-domain E3 ligase activities > RING-HC-class E3 ligase (81); Protein homeostasis > ubiquitin-proteasome system > ubiquitin-fold protein conjugation > ubiquitin conjugation (ubiquitylation) > ubiquitin-ligase E3 activities > RING-domain E3 ligase activities > RING-H2-class ligase activities (227); Protein homeostasis > ubiquitin-proteasome system > ubiquitin-fold protein conjugation > ubiquitin conjugation (ubiquitylation) > ubiquitin-ligase E3 activities > RING-domain E3 ligase activities > RING-v-class E3 ligase (21); Protein homeostasis > ubiquitin-proteasome system > ubiquitin-fold protein conjugation > ubiquitin conjugation (ubiquitylation) > ubiquitin-ligase E3 activities > RING-domain E3 ligase activities > E3 ubiquitin ligase (SINA) (25); Protein homeostasis > ubiquitin-proteasome system > ubiquitin-fold protein conjugation > ubiquitin conjugation (ubiquitylation) > ubiquitin-ligase E3 activities > RING-domain E3 ligase activities > E3 ubiquitin ligase (DA2) (6); Protein homeostasis > ubiquitin-proteasome system > ubiquitin-fold protein conjugation > ubiquitin conjugation (ubiquitylation) > ubiquitin-ligase E3 activities > RING-domain E3 ligase activities > E3 ubiquitin ligase (PIR) (8); Protein homeostasis > ubiquitin-proteasome system > ubiquitin-fold protein conjugation > ubiquitin conjugation (ubiquitylation) > ubiquitin-ligase E3 activities > RING-domain E3 ligase activities > E3 ubiquitin ligase (FLY) (2)

Protein homeostasis > ubiquitin-proteasome system > ubiquitin-fold protein conjugation > ubiquitin conjugation (ubiquitylation) > ubiquitin-ligase E3 activities > RING-domain E3 ligase activities > RING-C2-class E3 ligase (3):
- GWHGAORA022686
- GWHGAORA061879
- GWHGAORA061924

Protein homeostasis > ubiquitin-proteasome system > ubiquitin-fold protein conjugation > ubiquitin conjugation (ubiquitylation) > ubiquitin-ligase E3 activities > RING-domain E3 ligase activities > E3 ubiquitin ligase (LOG2/LUL) (4):
- GWHGAORA002876
- GWHGAORA026972
- GWHGAORA037850
- GWHGAORA055336

Protein homeostasis > ubiquitin-proteasome system > ubiquitin-fold protein conjugation > ubiquitin conjugation (ubiquitylation) > ubiquitin-ligase E3 activities > RING-domain E3 ligase activities > E3 ubiquitin ligase (BRG) (3):
GWHGAORA019124, GWHGAORA051474, GWHGAORA019137

Protein homeostasis > ubiquitin-proteasome system > ubiquitin-fold protein conjugation > ubiquitin conjugation (ubiquitylation) > ubiquitin-ligase E3 activities > RING-domain E3 ligase activities > RING-HC-class E3 ligase (81):
GWHGAORA002533, GWHGAORA003285, GWHGAORA004649, GWHGAORA004750, GWHGAORA005870, GWHGAORA006074, GWHGAORA008790, GWHGAORA008860, GWHGAORA008861, GWHGAORA008862, GWHGAORA009015, GWHGAORA009170, GWHGAORA009419, GWHGAORA011827, GWHGAORA012465, GWHGAORA013288, GWHGAORA014764, GWHGAORA017540, GWHGAORA017552, GWHGAORA018139, GWHGAORA018488, GWHGAORA019163, GWHGAORA020737, GWHGAORA022124, GWHGAORA022154,
GWHGAORA022237, GWHGAORA022272, GWHGAORA025575, GWHGAORA026440, GWHGAORA027094, GWHGAORA027604, GWHGAORA027887, GWHGAORA028105, GWHGAORA028500, GWHGAORA029219, GWHGAORA029542, GWHGAORA029954, GWHGAORA030072, GWHGAORA030513, GWHGAORA030528, GWHGAORA031097, GWHGAORA031473, GWHGAORA034447, GWHGAORA035712, GWHGAORA036243, GWHGAORA036789, GWHGAORA037454, GWHGAORA038247, GWHGAORA039624, GWHGAORA044937,
GWHGAORA045335, GWHGAORA045896, GWHGAORA046301, GWHGAORA046327, GWHGAORA047239, GWHGAORA047426, GWHGAORA047427, GWHGAORA047507, GWHGAORA049797, GWHGAORA049855, GWHGAORA051440, GWHGAORA052128, GWHGAORA052404, GWHGAORA052642, GWHGAORA053050, GWHGAORA053834, GWHGAORA054749, GWHGAORA055023, GWHGAORA055446, GWHGAORA056044, GWHGAORA056310, GWHGAORA056378, GWHGAORA056961, GWHGAORA057243, GWHGAORA059986,
GWHGAORA061079, GWHGAORA061225, GWHGAORA062335, GWHGAORA062415, GWHGAORA063640, GWHGAORA064470

Protein homeostasis > ubiquitin-proteasome system > ubiquitin-fold protein conjugation > ubiquitin conjugation (ubiquitylation) > ubiquitin-ligase E3 activities > RING-domain E3 ligase activities > RING-H2-class ligase activities (227):
GWHGAORA001279, GWHGAORA001307, GWHGAORA002010, GWHGAORA002296, GWHGAORA002364, GWHGAORA002682, GWHGAORA002683, GWHGAORA003361, GWHGAORA003778, GWHGAORA004120, GWHGAORA004238, GWHGAORA004264, GWHGAORA004343, GWHGAORA004345, GWHGAORA004677, GWHGAORA004772, GWHGAORA004835, GWHGAORA005474, GWHGAORA007116, GWHGAORA007131, GWHGAORA007147, GWHGAORA007359, GWHGAORA007375, GWHGAORA007417, GWHGAORA007490,
GWHGAORA007829, GWHGAORA007831, GWHGAORA007864, GWHGAORA008249, GWHGAORA008501, GWHGAORA008810, GWHGAORA010758, GWHGAORA010779, GWHGAORA011753, GWHGAORA012169, GWHGAORA012222, GWHGAORA012232, GWHGAORA012246, GWHGAORA012288, GWHGAORA012385, GWHGAORA014418, GWHGAORA014650, GWHGAORA015605, GWHGAORA016047, GWHGAORA016050, GWHGAORA016056, GWHGAORA016061, GWHGAORA016062, GWHGAORA016086, GWHGAORA016576,
GWHGAORA016702, GWHGAORA016710, GWHGAORA016785, GWHGAORA016994, GWHGAORA017021, GWHGAORA017033, GWHGAORA017051, GWHGAORA017206, GWHGAORA017587, GWHGAORA017738, GWHGAORA018372, GWHGAORA018386, GWHGAORA019940, GWHGAORA020206, GWHGAORA020224, GWHGAORA020981, GWHGAORA021053, GWHGAORA021648, GWHGAORA021741, GWHGAORA021791, GWHGAORA021794, GWHGAORA021807, GWHGAORA022750, GWHGAORA022751, GWHGAORA023036,
GWHGAORA023860, GWHGAORA023925, GWHGAORA024045, GWHGAORA024105, GWHGAORA024106, GWHGAORA024107, GWHGAORA024796, GWHGAORA024848, GWHGAORA024872, GWHGAORA025177, GWHGAORA025196, GWHGAORA025231, GWHGAORA025259, GWHGAORA025263, GWHGAORA025364, GWHGAORA025561, GWHGAORA025574, GWHGAORA025830, GWHGAORA026249, GWHGAORA026505, GWHGAORA027081, GWHGAORA027371, GWHGAORA027452, GWHGAORA027453, GWHGAORA027551,
GWHGAORA027761, GWHGAORA028199, GWHGAORA028221, GWHGAORA028462, GWHGAORA028749, GWHGAORA028815, GWHGAORA028981, GWHGAORA028988, GWHGAORA028989, GWHGAORA031268, GWHGAORA031673, GWHGAORA032003, GWHGAORA032132, GWHGAORA032754, GWHGAORA033009, GWHGAORA033631, GWHGAORA033685, GWHGAORA033830, GWHGAORA033859, GWHGAORA034112, GWHGAORA036552, GWHGAORA036709, GWHGAORA037148, GWHGAORA037168, GWHGAORA037170,
GWHGAORA037249, GWHGAORA037262, GWHGAORA037336, GWHGAORA037344, GWHGAORA037392, GWHGAORA037634, GWHGAORA038324, GWHGAORA038600, GWHGAORA038739, GWHGAORA039091, GWHGAORA039184, GWHGAORA039275, GWHGAORA039299, GWHGAORA039680, GWHGAORA040241, GWHGAORA040280, GWHGAORA040821, GWHGAORA040822, GWHGAORA041102, GWHGAORA041106, GWHGAORA041249, GWHGAORA041300, GWHGAORA043092, GWHGAORA043384, GWHGAORA044257,
GWHGAORA044423, GWHGAORA044443, GWHGAORA044725, GWHGAORA044851, GWHGAORA045171, GWHGAORA046713, GWHGAORA047482, GWHGAORA047929, GWHGAORA047933, GWHGAORA048325, GWHGAORA048384, GWHGAORA048431, GWHGAORA048645, GWHGAORA048666, GWHGAORA048742, GWHGAORA050662, GWHGAORA052210, GWHGAORA052693, GWHGAORA052942, GWHGAORA053090, GWHGAORA053277, GWHGAORA053457, GWHGAORA053997, GWHGAORA054012, GWHGAORA054265,
GWHGAORA054523, GWHGAORA054699, GWHGAORA054851, GWHGAORA055431, GWHGAORA055802, GWHGAORA055897, GWHGAORA055979, GWHGAORA056217, GWHGAORA056524, GWHGAORA057537, GWHGAORA057737, GWHGAORA057829, GWHGAORA058583, GWHGAORA059030, GWHGAORA059036, GWHGAORA059042, GWHGAORA059052, GWHGAORA059053, GWHGAORA059059, GWHGAORA059086, GWHGAORA059293, GWHGAORA059358, GWHGAORA059437, GWHGAORA059454, GWHGAORA059459,
GWHGAORA059518, GWHGAORA059519, GWHGAORA059520, GWHGAORA060224, GWHGAORA060243, GWHGAORA060272, GWHGAORA060308, GWHGAORA060649, GWHGAORA060707, GWHGAORA060712, GWHGAORA060814, GWHGAORA061068, GWHGAORA061078, GWHGAORA061147, GWHGAORA061313, GWHGAORA061778, GWHGAORA061837, GWHGAORA062695, GWHGAORA062715, GWHGAORA062730, GWHGAORA062732, GWHGAORA062771, GWHGAORA062842, GWHGAORA063373, GWHGAORA063450,
GWHGAORA063767, GWHGAORA065421

Protein homeostasis > ubiquitin-proteasome system > ubiquitin-fold protein conjugation > ubiquitin conjugation (ubiquitylation) > ubiquitin-ligase E3 activities > RING-domain E3 ligase activities > RING-v-class E3 ligase (21):
GWHGAORA015941, GWHGAORA029114, GWHGAORA008157, GWHGAORA042130, GWHGAORA015967, GWHGAORA045798, GWHGAORA024133, GWHGAORA057352, GWHGAORA003813, GWHGAORA058951, GWHGAORA043429, GWHGAORA029937, GWHGAORA045786, GWHGAORA059556, GWHGAORA064786, GWHGAORA002650, GWHGAORA001088, GWHGAORA030617, GWHGAORA059572, GWHGAORA044384, GWHGAORA041608

Protein homeostasis > ubiquitin-proteasome system > ubiquitin-fold protein conjugation > ubiquitin conjugation (ubiquitylation) > ubiquitin-ligase E3 activities > RING-domain E3 ligase activities > E3 ubiquitin ligase (SINA) (25):
GWHGAORA004528 GWHGAORA004925 GWHGAORA005001 GWHGAORA005825 GWHGAORA005857 GWHGAORA013814 GWHGAORA013916 GWHGAORA015136 GWHGAORA015162 GWHGAORA016255 GWHGAORA027576 GWHGAORA033360 GWHGAORA033369 GWHGAORA033370 GWHGAORA034351 GWHGAORA035365 GWHGAORA039840 GWHGAORA039864 GWHGAORA040597 GWHGAORA040614 GWHGAORA041535 GWHGAORA041537 GWHGAORA041587 GWHGAORA049842 GWHGAORA056005

Protein homeostasis > ubiquitin-proteasome system > ubiquitin-fold protein conjugation > ubiquitin conjugation (ubiquitylation) > ubiquitin-ligase E3 activities > RING-domain E3 ligase activities > E3 ubiquitin ligase (DA2) (6):
- GWHGAORA016035
- GWHGAORA017292
- GWHGAORA029265
- GWHGAORA053554
- GWHGAORA057203
- GWHGAORA059018

Protein homeostasis > ubiquitin-proteasome system > ubiquitin-fold protein conjugation > ubiquitin conjugation (ubiquitylation) > ubiquitin-ligase E3 activities > RING-domain E3 ligase activities > E3 ubiquitin ligase (PIR) (8):
GWHGAORA007286, GWHGAORA008267, GWHGAORA008943, GWHGAORA031235, GWHGAORA045199, GWHGAORA047329, GWHGAORA048549, GWHGAORA063788

Protein homeostasis > ubiquitin-proteasome system > ubiquitin-fold protein conjugation > ubiquitin conjugation (ubiquitylation) > ubiquitin-ligase E3 activities > RING-domain E3 ligase activities > E3 ubiquitin ligase (FLY) (2):
GWHGAORA007013 GWHGAORA048815
